L-leucine biosynthesis in Jeotgalibaca ciconiae

Class: Amino-acid biosynthesis. Proteins placed by automatic annotation (unreviewed entries).

Sub-pathway: L-leucine from 3-methyl-2-oxobutanoate
Step 1 of 4: 2-isopropylmalate synthase (EC 2.3.3.13). Genes: leuA (EJN90_04575, A0A3S9H9F2)
  3-methyl-2-oxobutanoate + acetyl-CoA + H2O = (2S)-2-isopropylmalate + CoA + H(+) [RHEA:21524]
Step 2 of 4: 3-isopropylmalate dehydratase (EC 4.2.1.33). Genes: leuC (EJN90_02915, A0A3Q9BJF4), leuD (EJN90_02910, A0A3Q9BJG4)
  (2R,3S)-3-isopropylmalate = (2S)-2-isopropylmalate [RHEA:32287]
Step 3 of 4: 3-isopropylmalate dehydrogenase (EC 1.1.1.85). Genes: leuB (EJN90_04570, A0A3Q9BLH6)
  (2R,3S)-3-isopropylmalate + NAD(+) = 4-methyl-2-oxopentanoate + CO2 + NADH [RHEA:32271]
Step 4 of 4: branched-chain-amino-acid transaminase (EC 2.6.1.42). Genes: EJN90_00265 (A0A3Q9BNE3)
  L-isoleucine + 2-oxoglutarate = (S)-3-methyl-2-oxopentanoate + L-glutamate [RHEA:24801]
  L-valine + 2-oxoglutarate = 3-methyl-2-oxobutanoate + L-glutamate [RHEA:24813]
  L-leucine + 2-oxoglutarate = 4-methyl-2-oxopentanoate + L-glutamate [RHEA:18321]
